Organism: Schrenkiella parvula
Source: MapMan bin assignment (PLAZA 5.0)

Genes assigned to this bin (1):
- Sp7g33270

MapMan bin: Protein biosynthesis > organelle machinery > mitochondrial ribosome > large ribosomal subunit proteome > component mtRPL11
Identifier: 17.7.1.1.11
Parent bin: Protein biosynthesis > organelle machinery > mitochondrial ribosome > large ribosomal subunit proteome
